Organism: Capsella grandiflora
Source: PlantRegMap
Method: promoter motif matches that lie in conserved elements or pass the FunTFBS conservation filter

Targets with a functional binding site (FunTFBS) (8):
Cagra.1517s0009, Cagra.0647s0005, Cagra.5070s0021, Cagra.1914s0034, Cagra.0157s0014, Cagra.1671s0097, Cagra.1562s0027, Cagra.1707s0016

Targets with a motif in a conserved element (51):
Cagra.0239s0004, Cagra.8477s0009, Cagra.1945s0005, Cagra.0483s0029, Cagra.1777s0025, Cagra.1317s0083, Cagra.1838s0003, Cagra.0612s0082, Cagra.3346s0012, Cagra.0716s0027, Cagra.3373s0038, Cagra.1968s0113, Cagra.1626s0025, Cagra.0003s0032, Cagra.5742s0014, Cagra.0430s0057, Cagra.0483s0048, Cagra.1372s0005, Cagra.0483s0066, Cagra.2471s0036, Cagra.0495s0066, Cagra.1110s0009, Cagra.5650s0010, Cagra.1626s0024, Cagra.4290s0023,
Cagra.0259s0008, Cagra.0263s0013, Cagra.10348s0007, Cagra.1671s0351, Cagra.1365s0115, Cagra.3517s0059, Cagra.2460s0045, Cagra.0483s0039, Cagra.3823s0013, Cagra.1150s0017, Cagra.2098s0018, Cagra.0932s0005, Cagra.0820s0001, Cagra.3217s0003, Cagra.3517s0031, Cagra.0003s0026, Cagra.0643s0001, Cagra.1317s0046, Cagra.2231s0002, Cagra.4006s0026, Cagra.0569s0027, Cagra.4408s0005, Cagra.0483s0019, Cagra.1427s0009, Cagra.0016s0004,
Cagra.3930s0008

Regulon: Cagra.1080s0021 targets
